Transport, Outer Membrane Porin in Thalassobius mediterraneus CECT 5383
Subsystem of EMBL GEMs Thalassobius mediterraneus CECT 5383, a genome-scale metabolic model of Thalassobius mediterraneus CECT 5383. It holds 62 reactions and 4 genes.
The model file names no subsystems; reactions are grouped by the subsystem or pathway that their identifiers have in BiGG, VMH, KEGG or MetaCyc, so a group may be only a fragment of its pathway.

1. Acetate transport via diffusion (extracellular to periplasm)
   Acetate [extracellular space] <=> Acetate [periplasm]
   Genes: WP_058319277.1 or WP_058319332.1

2. D-alanyl-D-alanine (DalaDala) transport via diffusion (extracellular to periplasm)
   D-Alanyl-D-alanine [extracellular space] <=> D-Alanyl-D-alanine [periplasm]

3. GlcNAc-anhMurNAc transport via diffusion (extracellular to periplasm)
   N-Acetyl-D-glucosamine(anhydrous)N-Acetylmuramic acid [extracellular space] <=> N-Acetyl-D-glucosamine(anhydrous)N-Acetylmuramic acid [periplasm]

4. L-aspartate transport via diffusion (extracellular to periplasm)
   L-Aspartate [extracellular space] <=> L-Aspartate [periplasm]

5. Butyrate transport via diffusion (extracellular to periplasm)
   Butyrate (n-C4:0) [extracellular space] <=> Butyrate (n-C4:0) [periplasm]
   Genes: WP_058319277.1 or WP_058319332.1

6. Calcium (Ca+2) transport via diffusion (extracellular to periplasm), EC 3.6.3.8
   Calcium [extracellular space] <=> Calcium [periplasm]
   Genes: WP_058319277.1 or WP_058319332.1

7. Cadmium (Cd+2) transport via diffusion (extracellular to periplasm)
   Cadmium [extracellular space] <=> Cadmium [periplasm]
   Genes: WP_058319277.1 or WP_058319332.1

8. Chloride (Cl-1) transport via diffusion (extracellular to periplasm)
   Chloride [extracellular space] <=> Chloride [periplasm]
   Genes: WP_058319277.1 or WP_058319332.1

9. CO2 transport via diffusion (extracellular to periplasm)
   CO2 [extracellular space] <=> CO2 [periplasm]
   Genes: WP_058319277.1 or WP_058319332.1

10. Cobalt (Co+2) transport via diffusion (extracellular to periplasm)
   Co2+ [extracellular space] <=> Co2+ [periplasm]
   Genes: WP_058319277.1 or WP_058319332.1

11. Copper (Cu+2) transport via diffusion (extracellular to periplasm)
   Cu2+ [extracellular space] <=> Cu2+ [periplasm]
   Genes: WP_058319277.1 or WP_058319332.1

12. Copper (Cu+1) transport via diffusion (extracellular to periplasm)
   Cu+ [extracellular space] <=> Cu+ [periplasm]
   Genes: WP_058319277.1 or WP_058319332.1

13. L-cysteine transport via diffusion (extracellular to periplasm)
   L-Cysteine [extracellular space] <=> L-Cysteine [periplasm]

14. D-Alanine transport via diffusion (extracellular to periplasm)
   D-Alanine [extracellular space] <=> D-Alanine [periplasm]

15. Decanoate transport via diffusion (extracellular to periplasm)
   Decanoate (n-C10:0) [extracellular space] <=> Decanoate (n-C10:0) [periplasm]

16. Ethanol transport via diffusion (extracellular to periplasm)
   Ethanol [extracellular space] <=> Ethanol [periplasm]
   Genes: WP_058319277.1 or WP_058319332.1

17. Iron (II) transport via diffusion (extracellular to periplasm)
   Fe2+ [extracellular space] <=> Fe2+ [periplasm]
   Genes: WP_058319277.1 or WP_058319332.1

18. Iron (III) transport via diffusion (extracellular to periplasm)
   Fe3+ [extracellular space] <=> Fe3+ [periplasm]
   Genes: WP_058319277.1 or WP_058319332.1

19. Formate transport via diffusion (extracellular to periplasm)
   Formate [extracellular space] <=> Formate [periplasm]
   Genes: WP_058319277.1 or WP_058319332.1

20. Glycero-3-phosphocholine transport via diffusion (extracellular to periplasm)
   Sn-Glycero-3-phosphocholine [extracellular space] <=> Sn-Glycero-3-phosphocholine [periplasm]

21. Glycero-3-phosphoethanolamine transport via diffusion (extracellular to periplasm)
   Sn-Glycero-3-phosphoethanolamine [extracellular space] <=> Sn-Glycero-3-phosphoethanolamine [periplasm]

22. Glycero-3-phospho-1-inositol transport via diffusion (extracellular to periplasm)
   Sn-Glycero-3-phospho-1-inositol [extracellular space] <=> Sn-Glycero-3-phospho-1-inositol [periplasm]

23. Glycerophosphserine transport via diffusion (extracellular to periplasm)
   Glycerophosphoserine [extracellular space] <=> Glycerophosphoserine [periplasm]

24. Glucose transport via diffusion (extracellular to periplasm)
   D-Glucose [extracellular space] <=> D-Glucose [periplasm]

25. D-glucuronat transport via diffusion (extracellular to periplasm)
   D-Glucuronate [extracellular space] <=> D-Glucuronate [periplasm]
   Genes: WP_058319277.1 or WP_058319332.1

26. L-glutamate transport via diffusion (extracellular to periplasm)
   L-Glutamate [extracellular space] <=> L-Glutamate [periplasm]

27. Glycine betaine transport via diffusion (extracellular to periplasm)
   Glycine betaine [extracellular space] <=> Glycine betaine [periplasm]

28. Glycerol-2-phosphate transport via diffusion (extracellular to periplasm)
   Glycerol 2-phosphate [extracellular space] <=> Glycerol 2-phosphate [periplasm]

29. Glycerol transport via diffusion (extracellular to periplasm)
   Glycerol [extracellular space] <=> Glycerol [periplasm]
   Genes: WP_058319277.1 or WP_058319332.1

30. Glycine transport via diffusion (extracellular to periplasm)
   Glycine [extracellular space] <=> Glycine [periplasm]

31. Glutathione transport via diffusion (extracellular to periplasm)
   Reduced glutathione [extracellular space] <=> Reduced glutathione [periplasm]

32. H2O transport via diffusion (extracellular to periplasm)
   H2O [extracellular space] <=> H2O [periplasm]
   Genes: WP_058318408.1 or WP_058319277.1 or WP_058319332.1 or WP_058319376.1 (can also be spontaneous)

33. Hydrogen transport via diffusion (extracellular to periplasm)
   H2 [extracellular space] <=> H2 [periplasm]
   Genes: WP_058319277.1 or WP_058319332.1

34. L-histidine transport via diffusion (extracellular to periplasm)
   L-Histidine [extracellular space] <=> L-Histidine [periplasm]

35. Proton transport via diffusion (extracellular to periplasm)
   H+ [extracellular space] <=> H+ [periplasm]
   Genes: WP_058319277.1 or WP_058319332.1

36. Hypoxanthine transport via diffusion (extracellular to periplasm)
   Hypoxanthine [extracellular space] <=> Hypoxanthine [periplasm]
   Genes: WP_058319277.1 or WP_058319332.1

37. L-isoleucine transport via diffusion (extracellular to periplasm)
   L-Isoleucine [extracellular space] <=> L-Isoleucine [periplasm]
   Genes: WP_058319277.1 or WP_058319332.1

38. Potassium transport via diffusion (extracellular to periplasm)
   Potassium [extracellular space] <=> Potassium [periplasm]
   Genes: WP_058319277.1 or WP_058319332.1

39. L-leucine transport via diffusion (extracellular to periplasm)
   L-Leucine [extracellular space] <=> L-Leucine [periplasm]
   Genes: WP_058319277.1 or WP_058319332.1

40. L-lysine transport via diffusion (extracellular to periplasm)
   L-Lysine [extracellular space] <=> L-Lysine [periplasm]
   Genes: WP_058319277.1 or WP_058319332.1

41. Methanol transport via diffusion (extracellular to periplasm)
   Methanol [extracellular space] <=> Methanol [periplasm]
   Genes: WP_058319277.1 or WP_058319332.1

42. L-methionine transport via diffusion (extracellular to periplasm)
   L-Methionine [extracellular space] <=> L-Methionine [periplasm]

43. Magnesium (Mg+2) transport via diffusion (extracellular to periplasm)
   Magnesium [extracellular space] <=> Magnesium [periplasm]
   Genes: WP_058319277.1 or WP_058319332.1

44. Manganese (Mn+2) transport via diffusion (extracellular to periplasm)
   Mn2+ [extracellular space] <=> Mn2+ [periplasm]
   Genes: WP_058319277.1 or WP_058319332.1

45. Molybdate transport via diffusion (extracellular to periplasm)
   Molybdate [extracellular space] <=> Molybdate [periplasm]
   Genes: WP_058319277.1 or WP_058319332.1

46. Sodium transport via diffusion (extracellular to periplasm)
   Sodium [extracellular space] <=> Sodium [periplasm]
   Genes: WP_058319277.1 or WP_058319332.1

47. Ammonia transport via diffusion (extracellular to periplasm)
   Ammonium [extracellular space] <=> Ammonium [periplasm]
   Genes: WP_058319277.1 or WP_058319332.1 (can also be spontaneous)

48. Nickel transport via diffusion (extracellular to periplasm)
   Nickel [extracellular space] <=> Nickel [periplasm]
   Genes: WP_058319277.1 or WP_058319332.1

49. Nitrite transport via diffusion (extracellular to periplasm)
   Nitrite [extracellular space] <=> Nitrite [periplasm]
   Genes: WP_058319277.1 or WP_058319332.1

50. Nitrate transport via diffusion (extracellular to periplasm)
   Nitrate [extracellular space] <=> Nitrate [periplasm]
   Genes: WP_058319277.1 or WP_058319332.1

51. Octanoate transport via diffusion (extracellular to periplasm)
   Octanoate (n-C8:0) [extracellular space] <=> Octanoate (n-C8:0) [periplasm]

52. Phosphate transport via diffusion (extracellular to periplasm)
   Phosphate [extracellular space] <=> Phosphate [periplasm]
   Genes: WP_058319277.1 or WP_058319332.1

53. Propionate transport via diffusion
   Propionate (n-C3:0) [extracellular space] <=> Propionate (n-C3:0) [periplasm]
   Genes: WP_058319277.1 or WP_058319332.1

54. L-Prolinylglycine transport via diffusion (extracellular to periplasm)
   L-Prolinylglycine [extracellular space] <=> L-Prolinylglycine [periplasm]

55. L-proline transport via diffusion (extracellular to periplasm)
   L-Proline [extracellular space] <=> L-Proline [periplasm]

56. Pyruvate transport via diffusion (extracellular to periplasm)
   Pyruvate [extracellular space] <=> Pyruvate [periplasm]
   Genes: WP_058319277.1 or WP_058319332.1

57. Ribose transport via diffusion (extracellular to periplasm)
   D-Ribose [extracellular space] <=> D-Ribose [periplasm]

58. Sulfate transport via diffusion (extracellular to periplasm)
   Sulfate [extracellular space] <=> Sulfate [periplasm]
   Genes: WP_058319277.1 or WP_058319332.1

59. Spermidine transport via diffusion (extracellular to periplasm)
   Spermidine [extracellular space] <=> Spermidine [periplasm]

60. L-valine transport via diffusion (extracellular to periplasm)
   L-Valine [extracellular space] <=> L-Valine [periplasm]
   Genes: WP_058319277.1 or WP_058319332.1

61. L-xylulose transport via diffusion (extracellular to periplasm)
   L-Xylulose [extracellular space] <=> L-Xylulose [periplasm]

62. Zinc (Zn+2) transport via diffusion (extracellular to periplasm)
   Zinc [extracellular space] <=> Zinc [periplasm]
   Genes: WP_058319277.1 or WP_058319332.1

Genes: WP_058319277.1, WP_058319332.1, WP_058318408.1, WP_058319376.1